# Protein modification > phosphorylation > TKL protein kinase superfamily > protein kinase (LRR-III)

Organism: Calamus simplicifolius
Source: MapMan bin assignment (PLAZA 5.0)

Genes assigned to this bin (33):
CALSI_Maker00000180, CALSI_Maker00003076, CALSI_Maker00004563, CALSI_Maker00004873, CALSI_Maker00006803, CALSI_Maker00008658, CALSI_Maker00010243, CALSI_Maker00012457, CALSI_Maker00016246, CALSI_Maker00018199, CALSI_Maker00020843, CALSI_Maker00024086, CALSI_Maker00025295, CALSI_Maker00026734, CALSI_Maker00029272, CALSI_Maker00029282, CALSI_Maker00030045, CALSI_Maker00032116, CALSI_Maker00033778, CALSI_Maker00034677, CALSI_Maker00035424, CALSI_Maker00035740, CALSI_Maker00038070, CALSI_Maker00040943, CALSI_Maker00041825,
CALSI_Maker00042125, CALSI_Maker00045783, CALSI_Maker00045954, CALSI_Maker00046932, CALSI_Maker00047091, CALSI_Maker00048404, CALSI_Maker00048748, CALSI_Maker00048944

Identifier: 18.4.1.3
Parent bin: Protein modification > phosphorylation > TKL protein kinase superfamily
